MAPK targets/ Nuclear events mediated by MAP kinases

Organism: Saccharomyces cerevisiae
Source: Reactome R-SCE-450282

Inferred computationally, by protein orthology, from the curated human pathway; names of forms and residue numbers follow that pathway's proteins.

Evidence (PubMed): 19767751, 17637696, 17158707, 12471242, 16393692

Part of: MAP kinase activation
Sub-pathways:
- ERK/MAPK targets
- Activation of the AP-1 family of transcription factors

Members (sub-pathways included) (13): ACA1, CST6, GCN4, HOG1, MSG5, PPH21, PPH22, RTS1, SDP1, SKO1, SLT2, TPD3, YPK3